Organism: Moheibacter lacus. Proteins placed by automatic annotation (unreviewed entries).

Sub-pathway: L-homocysteine from S-adenosyl-L-homocysteine
Step 1 of 1: adenosylhomocysteinase (EC 3.13.2.1). Genes: ahcY (HU137_03025, A0A838ZLV3)
  S-adenosyl-L-homocysteine + H2O = L-homocysteine + adenosine [RHEA:21708]

Pathway: L-homocysteine biosynthesis (amino-acid biosynthesis) in Moheibacter lacus.
